Myo-inositol degradation into D-glucuronate in Thalictrum thalictroides

Class: Polyol metabolism. Proteins placed by automatic annotation (unreviewed entries).

Sub-pathway: D-glucuronate from myo-inositol
Step 1 of 1: inositol oxygenase (EC 1.13.99.1). Genes: FRX31_033499 (A0A7J6UWH5), FRX31_027169 (A0A7J6VG08), FRX31_024394 (A0A7J6VLL2), FRX31_023952 (A0A7J6VNY1), FRX31_019789 (A0A7J6VZS4), FRX31_018871 (A0A7J6W4U9), FRX31_018378 (A0A7J6W6S8), FRX31_011212 (A0A7J6WP99), FRX31_009055 (A0A7J6WXN7)
  myo-inositol + O2 = D-glucuronate + H2O + H(+) [RHEA:23696]
